L-proline degradation into L-glutamate in Flavobacterium endophyticum

Class: Amino-acid degradation. Proteins placed by automatic annotation (unreviewed entries).

Sub-pathway: L-glutamate from L-proline
Step 2 of 2: L-glutamate gamma-semialdehyde dehydrogenase (EC 1.2.1.88). Genes: CLV94_0907 (A0A495MIN5)
  L-glutamate 5-semialdehyde + NAD(+) + H2O = L-glutamate + NADH + 2 H(+) [RHEA:30235]
